Organism: Listeria monocytogenes 10403S
Source: 10403s_RastCyc 1.0.2.1
This pathway was predicted computationally in this organism.

Reactions in order:
1. tRNAasn + L-aspartate + ATP => an L-aspartyl-[tRNAAsn] + diphosphate + AMP (EC 6.1.1)
   enzyme: aspartyl-tRNAAsn synthetase, encoded by LMRG_01043; evidence: computational, PMID 15189570
2. L-glutamine + an L-aspartyl-[tRNAAsn] + ATP + H2O <=> L-glutamate + an L-asparaginyl-[tRNAasn] + phosphate + ADP + 2 H+ (EC 6.3.5.6)
   enzyme: Aspartyl-tRNA(Asn) amidotransferase subunit B (EC 6.3.5.6) @ Glutamyl-tRNA(Gln) amidotransferase subunit B (EC 6.3.5.7), encoded by LMRG_02517
   enzyme: FIG000432: Aspartyl-tRNA(Asn) amidotransferase subunit C (EC 6.3.5.6) @ Glutamyl-tRNA(Gln) amidotransferase subunit C (EC 6.3.5.7), encoded by LMRG_02515
   enzyme: FIG000359: Aspartyl-tRNA(Asn) amidotransferase subunit A (EC 6.3.5.6) @ Glutamyl-tRNA(Gln) amidotransferase subunit A (EC 6.3.5.7), encoded by LMRG_02516
3. an L-asparaginyl-[tRNAasn] + H2O <=> L-asparagine + tRNAasn + 2 H+ (EC 3.1.1.29)
   enzyme: peptidyl-tRNA hydrolase, encoded by LMRG_02259

Genes (9): LMRG_01043, LMRG_02517, LMRG_02515, LMRG_02516, LMRG_02259, LMRG_05064, LMRG_05059, LMRG_05012, LMRG_05020

The pathway described above is: asparagine biosynthesis III (tRNA-dependent)

Identifier: PWY490-4
Synonyms: asparaginyl-tRNAasn biosynthesis via transamidation
Pathway class: Aminoacyl-tRNA Charging; L-asparagine Biosynthesis
Evidence: computational
